# Purine metabolism - Corynebacterium breve
KEGG pathway cbre00230
Organism: Corynebacterium breve (Prokaryotes > Bacteria > Actinomycetota > Corynebacterium)
The steps and any description are KEGG's general ones. This genome's genes are matched to them by orthology.
Class: Metabolism > Nucleotide metabolism

[De novo purine biosynthesis, PRPP + glutamine => IMP (module M00048, complete in this genome)]
Step 1: 5-Phospho-alpha-D-ribose 1-diphosphate + L-Glutamine => 5-Phosphoribosylamine. 5-Phosphoribosylamine + Diphosphate + L-Glutamate <=> L-Glutamine + 5-Phospho-alpha-D-ribose 1-diphosphate + H2O (R01072, EC 2.4.2.14). Catalysed by amidophosphoribosyltransferase: purF (QP027_09395).
Step 2: 5-Phosphoribosylamine => 5'-Phosphoribosylglycinamide. ATP + 5-Phosphoribosylamine + Glycine <=> ADP + Orthophosphate + 5'-Phosphoribosylglycinamide (R04144, EC 6.3.4.13). Catalysed by phosphoribosylamine---glycine ligase: purD (QP027_09455).
Step 3: 5'-Phosphoribosylglycinamide => 5'-Phosphoribosyl-N-formylglycinamide. 10-Formyltetrahydrofolate + 5'-Phosphoribosylglycinamide <=> Tetrahydrofolate + 5'-Phosphoribosyl-N-formylglycinamide (R04325, EC 2.1.2.2). Catalysed by phosphoribosylglycinamide formyltransferase 1: purN (QP027_03120). Alternatively: Formate + ATP + 5'-Phosphoribosylglycinamide <=> ADP + Orthophosphate + 5'-Phosphoribosyl-N-formylglycinamide (R06974, EC 6.3.1.21). Catalysed by phosphoribosylglycinamide formyltransferase 2: purT (QP027_09955).
Step 4: 5'-Phosphoribosyl-N-formylglycinamide => 2-(Formamido)-N1-(5'-phosphoribosyl)acetamidine. ATP + 5'-Phosphoribosyl-N-formylglycinamide + L-Glutamine + H2O <=> ADP + Orthophosphate + 2-(Formamido)-N1-(5'-phosphoribosyl)acetamidine + L-Glutamate (R04463, EC 6.3.5.3). Catalysed by phosphoribosylformylglycinamidine synthase: QP027_09260.
Step 5: 2-(Formamido)-N1-(5'-phosphoribosyl)acetamidine => Aminoimidazole ribotide. ATP + 2-(Formamido)-N1-(5'-phosphoribosyl)acetamidine <=> ADP + Orthophosphate + Aminoimidazole ribotide (R04208, EC 6.3.3.1). Catalysed by phosphoribosylformylglycinamidine cyclo-ligase: purM (QP027_09390).
Step 6: Aminoimidazole ribotide => 5-Carboxyamino-1-(5-phospho-D-ribosyl)imidazole. ATP + Aminoimidazole ribotide + HCO3- <=> ADP + Orthophosphate + 5-Carboxyamino-1-(5-phospho-D-ribosyl)imidazole (R07404, EC 6.3.4.18). Catalysed by 5-(carboxyamino)imidazole ribonucleotide synthase: QP027_02255.
Step 7: 5-Carboxyamino-1-(5-phospho-D-ribosyl)imidazole <=> 1-(5-Phospho-D-ribosyl)-5-amino-4-imidazolecarboxylate (R07405, EC 5.4.99.18). Catalysed by 5-(carboxyamino)imidazole ribonucleotide mutase: purE (QP027_02260).
Step 8: 1-(5-Phospho-D-ribosyl)-5-amino-4-imidazolecarboxylate <=> 1-(5'-Phosphoribosyl)-5-amino-4-(N-succinocarboxamide)-imidazole. ATP + 1-(5-Phospho-D-ribosyl)-5-amino-4-imidazolecarboxylate + L-Aspartate <=> ADP + Orthophosphate + 1-(5'-Phosphoribosyl)-5-amino-4-(N-succinocarboxamide)-imidazole (R04591, EC 6.3.2.6). Catalysed by phosphoribosylaminoimidazole-succinocarboxamide synthase: QP027_09435.
Step 9: 1-(5'-Phosphoribosyl)-5-amino-4-(N-succinocarboxamide)-imidazole <=> 1-(5'-Phosphoribosyl)-5-amino-4-imidazolecarboxamide. 1-(5'-Phosphoribosyl)-5-amino-4-(N-succinocarboxamide)-imidazole <=> Fumarate + 1-(5'-Phosphoribosyl)-5-amino-4-imidazolecarboxamide (R04559, EC 4.3.2.2). Catalysed by adenylosuccinate lyase: purB (QP027_09445).
Step 10: 1-(5'-Phosphoribosyl)-5-amino-4-imidazolecarboxamide => 1-(5'-Phosphoribosyl)-5-formamido-4-imidazolecarboxamide. 10-Formyltetrahydrofolate + 1-(5'-Phosphoribosyl)-5-amino-4-imidazolecarboxamide <=> Tetrahydrofolate + 1-(5'-Phosphoribosyl)-5-formamido-4-imidazolecarboxamide (R04560, EC 2.1.2.3). Catalysed by phosphoribosylaminoimidazolecarboxamide formyltransferase / IMP cyclohydrolase: purH (QP027_03125).
Step 11: 1-(5'-Phosphoribosyl)-5-formamido-4-imidazolecarboxamide <=> IMP. IMP + H2O <=> 1-(5'-Phosphoribosyl)-5-formamido-4-imidazolecarboxamide (R01127, EC 3.5.4.10). Catalysed by phosphoribosylaminoimidazolecarboxamide formyltransferase / IMP cyclohydrolase: purH.

[Guanine ribonucleotide biosynthesis, IMP => GDP,GTP (module M00050, complete in this genome)]
Step 1: IMP => Xanthosine 5'-phosphate. IMP + NAD+ + H2O <=> Xanthosine 5'-phosphate + NADH + H+ (R01130, EC 1.1.1.205). Catalysed by IMP dehydrogenase: guaB (QP027_01840), QP027_01845.
Step 2: Xanthosine 5'-phosphate => GMP. ATP + Xanthosine 5'-phosphate + Ammonia <=> AMP + Diphosphate + GMP (R01230, EC 6.3.5.2). Catalysed by GMP synthase (glutamine-hydrolysing): guaA (QP027_01855), QP027_05680. Alternatively: ATP + Xanthosine 5'-phosphate + L-Glutamine + H2O <=> AMP + Diphosphate + GMP + L-Glutamate (R01231, EC 6.3.5.2). Catalysed by GMP synthase (glutamine-hydrolysing): guaA, QP027_05680.
Step 3: GMP <=> GDP. ATP + GMP <=> ADP + GDP (R00332, EC 2.7.4.8). Catalysed by guanylate kinase: gmk (QP027_05910).
Step 4: GDP <=> GTP. ATP + GDP <=> ADP + GTP (R00330, EC 2.7.4.6). Catalysed by nucleoside-diphosphate kinase: ndk (QP027_08545).

[Adenine ribonucleotide biosynthesis, IMP => ADP,ATP (module M00049, complete in this genome)]
Step 1: IMP => N6-(1,2-Dicarboxyethyl)-AMP. GTP + IMP + L-Aspartate <=> GDP + Orthophosphate + N6-(1,2-Dicarboxyethyl)-AMP (R01135, EC 6.3.4.4). Catalysed by adenylosuccinate synthase: QP027_09960.
Step 2: N6-(1,2-Dicarboxyethyl)-AMP => AMP. N6-(1,2-Dicarboxyethyl)-AMP <=> Fumarate + AMP (R01083, EC 4.3.2.2). Catalysed by adenylosuccinate lyase: purB.
Step 3: AMP <=> ADP. ATP + AMP <=> 2 ADP (R00127, EC 2.7.4.3). Catalysed by adenylate kinase: QP027_01590.
Step 4: ADP <=> ATP. ATP + NDP <=> ADP + Nucleoside triphosphate (R00331, EC 2.7.4.6). Catalysed by nucleoside-diphosphate kinase: ndk.

[Deoxyribonucleotide biosynthesis, ADP/GDP/CDP/UDP => dATP/dGTP/dCTP/dUTP (module M00053, complete in this genome)]
Step 1: ADP => dADP. dADP + Thioredoxin disulfide + H2O <=> Thioredoxin + ADP (R02017, EC 1.17.4.1). Catalysed by ribonucleoside-diphosphate reductase alpha chain: nrdE (QP027_09115); ribonucleoside-diphosphate reductase beta chain: nrdF (QP027_09105).
Step 2: dADP <=> dATP. ATP + dADP <=> ADP + dATP (R01137, EC 2.7.4.6). Catalysed by nucleoside-diphosphate kinase: ndk.
Step 3: New starting compound: GDP => dGDP. dGDP + Thioredoxin disulfide + H2O <=> GDP + Thioredoxin (R02019, EC 1.17.4.1). Catalysed by ribonucleoside-diphosphate reductase alpha chain: nrdE; ribonucleoside-diphosphate reductase beta chain: nrdF.
Step 4: dGDP <=> dGTP. ATP + dGDP <=> ADP + dGTP (R01857, EC 2.7.4.6). Catalysed by nucleoside-diphosphate kinase: ndk.
Step 5: New starting compound: CDP => dCDP. dCDP + Thioredoxin disulfide + H2O <=> Thioredoxin + CDP (R02024, EC 1.17.4.1). Catalysed by ribonucleoside-diphosphate reductase alpha chain: nrdE; ribonucleoside-diphosphate reductase beta chain: nrdF.
Step 6: dCDP => dCTP. ATP + dCDP <=> ADP + dCTP (R02326, EC 2.7.4.6). Catalysed by nucleoside-diphosphate kinase: ndk.
Step 7: New starting compound: UDP => dUDP. dUDP + Thioredoxin disulfide + H2O <=> Thioredoxin + UDP (R02018, EC 1.17.4.1). Catalysed by ribonucleoside-diphosphate reductase alpha chain: nrdE; ribonucleoside-diphosphate reductase beta chain: nrdF.
Step 8: dUDP => dUTP. ATP + dUDP <=> ADP + dUTP (R02331, EC 2.7.4.6). Catalysed by nucleoside-diphosphate kinase: ndk.

[Adenine ribonucleotide degradation, AMP => Urate (module M00958, partly present)]
Step 1: AMP => IMP. Reaction R00181. No gene is listed for this step.
Step 2: IMP => Inosine. IMP + H2O <=> Inosine + Orthophosphate (R01126, EC 3.1.3.5). Catalysed by 5'-nucleotidase: QP027_06095; 5'-nucleotidase: QP027_07895.
Step 3: From the substrate of step 1: AMP => Adenosine. AMP + H2O <=> Adenosine + Orthophosphate (R00183, EC 3.1.3.5). Catalysed by 5'-nucleotidase: QP027_06095; 5'-nucleotidase: QP027_07895.
Step 4: Adenosine => Inosine. Adenosine + H2O <=> Inosine + Ammonia (R01560, EC 3.5.4.4). Catalysed by purine-nucleoside/S-methyl-5'-thioadenosine phosphorylase / adenosine deaminase: pgeF (QP027_07465).
Step 5: Inosine <=> Hypoxanthine. Inosine + Orthophosphate <=> Hypoxanthine + alpha-D-Ribose 1-phosphate (R01863, EC 2.4.2.1). Catalysed by purine-nucleoside/S-methyl-5'-thioadenosine phosphorylase / adenosine deaminase: pgeF.
Step 6: Hypoxanthine => Xanthine. Reaction R01768 or R01769. No gene is listed for this step.
Step 7: Xanthine => Urate. Reaction R02103 or R02107. No gene is listed for this step.

[Guanine ribonucleotide degradation, GMP => Urate (module M00959, partly present)]
Step 1: GMP => Guanosine. GMP + H2O <=> Guanosine + Orthophosphate (R01227, EC 3.1.3.5). Catalysed by 5'-nucleotidase: QP027_06095; 5'-nucleotidase: QP027_07895.
Step 2: Guanosine <=> Guanine. Guanosine + Orthophosphate <=> Guanine + alpha-D-Ribose 1-phosphate (R02147, EC 2.4.2.1). Catalysed by purine-nucleoside/S-methyl-5'-thioadenosine phosphorylase / adenosine deaminase: pgeF.
Step 3: Guanine => Xanthine. Reaction R01676. No gene is listed for this step.
Step 4: Xanthine => Urate. Reaction R02103 or R02107. No gene is listed for this step.

[Further reactions]
  D-Ribose 5-phosphate => 5-Phospho-alpha-D-ribose 1-diphosphate. ATP + D-Ribose 5-phosphate <=> AMP + 5-Phospho-alpha-D-ribose 1-diphosphate (R01049, EC 2.7.6.1). Catalysed by ribose-phosphate pyrophosphokinase: QP027_03570.
  1-(5'-Phosphoribosyl)-5-amino-4-imidazolecarboxamide <=> 5-Amino-4-imidazolecarboxyamide. 1-(5'-Phosphoribosyl)-5-amino-4-imidazolecarboxamide + Diphosphate <=> 5-Amino-4-imidazolecarboxyamide + 5-Phospho-alpha-D-ribose 1-diphosphate (R04378, EC 2.4.2.7). Catalysed by adenine phosphoribosyltransferase: QP027_06105.
  AMP => Adenine. AMP + H2O <=> Adenine + D-Ribose 5-phosphate (R00182, EC 3.2.2.4). Catalysed by AMP nucleosidase: amn (QP027_00045).
  Hypoxanthine => IMP. IMP + Diphosphate <=> Hypoxanthine + 5-Phospho-alpha-D-ribose 1-diphosphate (R01132, EC 2.4.2.8). Catalysed by hypoxanthine phosphoribosyltransferase: hpt (QP027_09725).
  dAMP <=> dADP. ATP + dAMP <=> ADP + dADP (R01547, EC 2.7.4.3). Catalysed by adenylate kinase: QP027_01590.
  dAMP <=> Deoxyadenosine. dAMP + H2O <=> Deoxyadenosine + Orthophosphate (R02088, EC 3.1.3.5). Catalysed by 5'-nucleotidase: QP027_06095; 5'-nucleotidase: QP027_07895.
  AMP <=> Adenine. AMP + Diphosphate <=> Adenine + 5-Phospho-alpha-D-ribose 1-diphosphate (R00190, EC 2.4.2.7). Catalysed by adenine phosphoribosyltransferase: QP027_06105.
  Inosine => Hypoxanthine. Inosine + H2O <=> Hypoxanthine + D-Ribose (R01770, EC 3.2.2.1). Catalysed by purine nucleosidase: QP027_04130.
  Adenosine => Adenine. Adenosine + H2O <=> Adenine + D-Ribose (R01245, EC 3.2.2.1). Catalysed by purine nucleosidase: QP027_04130.
  Adenosine <=> Adenine. Adenosine + Orthophosphate <=> Adenine + alpha-D-Ribose 1-phosphate (R01561, EC 2.4.2.1). Catalysed by purine-nucleoside/S-methyl-5'-thioadenosine phosphorylase / adenosine deaminase: pgeF.
  Xanthine => Xanthosine 5'-phosphate. Xanthosine 5'-phosphate + Diphosphate <=> Xanthine + 5-Phospho-alpha-D-ribose 1-diphosphate (R02142, EC 2.4.2.8). Catalysed by hypoxanthine phosphoribosyltransferase: hpt.
  Xanthosine 5'-phosphate => Xanthosine. Xanthosine 5'-phosphate + H2O <=> Xanthosine + Orthophosphate (R02719, EC 3.1.3.5). Catalysed by 5'-nucleotidase: QP027_06095; 5'-nucleotidase: QP027_07895.
  Xanthosine => Xanthine. Xanthosine + H2O <=> Xanthine + D-Ribose (R02143, EC 3.2.2.1). Catalysed by purine nucleosidase: QP027_04130.
  Urea => HCO3- + Ammonia. Urea + 2 H2O <=> HCO3- + 2 Ammonia (R13420, EC 3.5.1.5). Catalysed by urease subunit alpha: ureC (QP027_11615); urease subunit beta: QP027_11610; urease subunit gamma: QP027_11605.
  ADP => P1,P4-Bis(5'-adenosyl)tetraphosphate. ADP + ATP <=> Orthophosphate + P1,P4-Bis(5'-adenosyl)tetraphosphate (R00126, EC 2.7.7.53). Catalysed by ATP adenylyltransferase: QP027_06180.
  ATP => 3',5'-Cyclic AMP. ATP <=> 3',5'-Cyclic AMP + Diphosphate (R00089, EC 4.6.1.1). Catalysed by adenylate cyclase: QP027_00705.
  ATP => dATP. ATP + Formate <=> dATP + CO2 + H2O (R11634, EC 1.1.98.6). Catalysed by ribonucleoside-triphosphate reductase (formate): nrdD (QP027_08860).
  GMP => IMP. IMP + Ammonia + NADP+ <=> GMP + NADPH + H+ (R01134, EC 1.7.1.7). Catalysed by GMP reductase: QP027_09655.
  Guanosine => Guanine. Guanosine + H2O <=> Guanine + D-Ribose (R01677, EC 3.2.2.1). Catalysed by purine nucleosidase: QP027_04130.
  Guanine => GMP. GMP + Diphosphate <=> Guanine + 5-Phospho-alpha-D-ribose 1-diphosphate (R01229, EC 2.4.2.8). Catalysed by hypoxanthine phosphoribosyltransferase: hpt.
  dGTP => dGMP. dGTP + H2O <=> dGMP + Diphosphate (R01855, EC 3.6.1.-). Catalysed by XTP/dITP diphosphohydrolase: rdgB (QP027_08995).
  dGMP <=> Deoxyguanosine. dGMP + H2O <=> Deoxyguanosine + Orthophosphate (R01968, EC 3.1.3.5). Catalysed by 5'-nucleotidase: QP027_06095; 5'-nucleotidase: QP027_07895.
  dGMP <=> dGDP. ATP + dGMP <=> ADP + dGDP (R02090, EC 2.7.4.8). Catalysed by guanylate kinase: gmk.
  N6-Succino-2-amino-2'-deoxyadenylate => dZMP. N6-Succino-2-amino-2'-deoxyadenylate <=> dZMP + Fumarate (R12851, EC 4.3.2.2). Catalysed by adenylosuccinate lyase: purB.
  dZMP => dZDP. dZMP + ATP <=> dZDP + ADP (R12852, EC 2.7.4.8). Catalysed by guanylate kinase: gmk.
  dZDP => dZTP. dZDP + ATP <=> dZTP + ADP (R12853, EC 2.7.4.6). Catalysed by nucleoside-diphosphate kinase: ndk.
  dGTP => Deoxyguanosine. dGTP + H2O <=> Deoxyguanosine + Triphosphate (R01856, EC 3.1.5.1). Catalysed by dGTPase: QP027_08025.
  GTP => Guanosine 3'-diphosphate 5'-triphosphate. ATP + GTP <=> AMP + Guanosine 3'-diphosphate 5'-triphosphate (R00429, EC 2.7.6.5). Catalysed by GTP diphosphokinase / guanosine-3',5'-bis(diphosphate) 3'-diphosphatase: QP027_06100.
  Guanosine 3'-diphosphate 5'-triphosphate <=> Guanosine 3',5'-bis(diphosphate). Guanosine 3'-diphosphate 5'-triphosphate + H2O <=> Guanosine 3',5'-bis(diphosphate) + Orthophosphate (R03409, EC 3.6.1.11, 3.6.1.40). Catalysed by exopolyphosphatase / guanosine-5'-triphosphate,3'-diphosphate pyrophosphatase: QP027_00995, QP027_07970.
  Guanosine 3',5'-bis(diphosphate) <=> GDP. Guanosine 3',5'-bis(diphosphate) + H2O <=> GDP + Diphosphate (R00336, EC 3.1.7.2). Catalysed by GTP diphosphokinase / guanosine-3',5'-bis(diphosphate) 3'-diphosphatase: QP027_06100.
  GTP => 3',5'-Cyclic GMP. GTP <=> 3',5'-Cyclic GMP + Diphosphate (R00434, EC 4.6.1.1). Catalysed by adenylate cyclase: QP027_00705.
  GTP => dGTP. GTP + Formate <=> dGTP + CO2 + H2O (R11633, EC 1.1.98.6). Catalysed by ribonucleoside-triphosphate reductase (formate): nrdD.
  IDP <=> ITP. ATP + IDP <=> ADP + ITP (R00722, EC 2.7.4.6). Catalysed by nucleoside-diphosphate kinase: ndk.
  ITP => IMP. ITP + H2O <=> IMP + Diphosphate (R00720, EC 3.6.1.66). Catalysed by XTP/dITP diphosphohydrolase: rdgB.
  alpha-D-Ribose 1-phosphate <=> D-Ribose 5-phosphate (R01057, EC 5.4.2.2). Catalysed by phosphoglucomutase: pgm (QP027_09170).
  XTP => Xanthosine 5'-phosphate. XTP + H2O <=> Xanthosine 5'-phosphate + Diphosphate (R02720, EC 3.6.1.66). Catalysed by XTP/dITP diphosphohydrolase: rdgB.
  dIDP <=> dITP. ATP + dIDP <=> ADP + dITP (R03530, EC 2.7.4.6). Catalysed by nucleoside-diphosphate kinase: ndk.
  dITP => 2'-Deoxyinosine 5'-phosphate. dITP + H2O <=> 2'-Deoxyinosine 5'-phosphate + Diphosphate (R03531, EC 3.6.1.66). Catalysed by XTP/dITP diphosphohydrolase: rdgB.
  Sulfate => Adenylyl sulfate. ATP + Sulfate <=> Diphosphate + Adenylyl sulfate (R00529, EC 2.7.7.4). Catalysed by sulfate adenylyltransferase subunit 1: QP027_10200; sulfate adenylyltransferase subunit 2: cysD (QP027_10205).
  Adenylyl sulfate => P1,P4-Bis(5'-adenosyl)tetraphosphate. Adenylyl sulfate + ATP <=> Sulfate + P1,P4-Bis(5'-adenosyl)tetraphosphate (R01618, EC 2.7.7.53). Catalysed by ATP adenylyltransferase: QP027_06180.

[Modules complete in this genome]
  De novo purine biosynthesis, PRPP + glutamine => IMP (M00048)
  Adenine ribonucleotide biosynthesis, IMP => ADP,ATP (M00049)
  Guanine ribonucleotide biosynthesis, IMP => GDP,GTP (M00050)
  Deoxyribonucleotide biosynthesis, ADP/GDP/CDP/UDP => dATP/dGTP/dCTP/dUTP (M00053)
  PRPP biosynthesis, ribose-5P => PRPP (M00005)
